Methylation

Organism: Drosophila melanogaster
Source: Reactome R-DME-156581; GO: methylation (GO:0032259)

Inferred computationally, by protein orthology, from the curated human pathway; names of forms and residue numbers follow that pathway's proteins.

References, PMID: 10331075, 15130560, 10898761

Part of: Phase II - Conjugation of compounds

Steps (the source gives no order; links and order are inferred where one step's product is used by another):

Step 1: MAT1A multimers transfer Ado from ATP to L-Met
ATP + H2O + L-Met → SAM + Pi + PPi
Location: cytosol
Enzyme or catalyst: MAT1A multimers, methionine adenosyltransferase activity (EC 2.5.1.6)
Where:
  L-Met = L-methionine zwitterion
  SAM = S-adenosyl-L-methionine zwitterion
  MAT1A multimers = any of MAT1A:K+:2Mg2+ tetramer, MAT1A:K+:2Mg2+ dimer
  MAT1A:K+:2Mg2+ tetramer = complex of 4 MAT1A:K+:2Mg2+
  MAT1A:K+:2Mg2+ = complex of K+, 2 Mg2+, MAT1A (Sam-S)
  MAT1A:K+:2Mg2+ dimer = complex of 2 MAT1A:K+:2Mg2+
References, PMID: 9175157, 12163696
Followed by: step 2
Leads on, in another pathway, to: SLC25A26 exchanges cytosolic AdoMet for mitochondrial AdoHcy (in Organic cation transport); S-Adenosyl methionine <=> Decarboxylated-Adenosyl methionine + CO2 (in Metabolism of polyamines)

Step 2: N6AMT1:TRMT112 transfers CH3 group from AdoMet to MMAIII
MMAIII + SAM → DMAA + SAH
Location: cytosol
Enzyme or catalyst: N6AMT1:TRMT112, methyltransferase activity (EC 2.1.1)
Where:
  MMAIII = methylarsonous acid
  DMAA = dimethylarsinic acid
  SAH = S-adenosyl-L-homocysteine zwitterion
  N6AMT1:TRMT112 = complex of Trmt112, HemK2
References, PMID: 18539146, 21193388
Followed by: step 3

Step 3: AHCY:NAD+ tetramer hydrolyses AdoHcy
H2O + SAH → Ade-Rib + HCYS
Location: cytosol
Enzyme or catalyst: AHCY:NAD+ tetramer, adenosylhomocysteinase activity (EC 3.13.2.1)
Where:
  Ade-Rib = adenosine
  HCYS = L-homocysteine zwitterion
  AHCY:NAD+ tetramer = complex of 4 AHCY:NAD+
  AHCY:NAD+ = complex of NAD, AHCY
References, PMID: 9586999, 12590576
Leads on, in another pathway, to: Excess homocysteine yields homolanthionine and H2S (in Degradation of cysteine and homocysteine); L-homocysteine + L-serine => H2O + L,L-cystathionine (in Cysteine formation from homocysteine); Homocysteine is degraded to oxobutanoate and H2S (in Degradation of cysteine and homocysteine)

Step 4: GSTO1 dimer reduces methylarsonate to methylarsonite
methylarsonate + 2 GSH → GSSG + H2O + methylarsonite
Location: cytosol
Enzyme or catalyst: GSTO1 dimer, methylarsonate reductase activity (EC 1.20.4.2)
Where:
  GSH = glutathionate(1-)
  GSSG = glutathione disulfide(2-)
  GSTO1 dimer = complex of 2 GSTO1 (se)
References, PMID: 11511179

Genes (5): Ahcy, HemK2, Sam-S, Trmt112, se